Organism: Chlamydomonas reinhardtii
Source: MapMan bin assignment (MapMan 3, JGI v5.5)

Genes assigned to this bin (2):
- CHLRE_09g393136v5 (uncharacterized protein)
- CHLRE_16g664450v5 (uncharacterized protein)

MapMan bin: not assigned > no ontology > epsin N-terminal homology (ENTH) domain-containing protein
Identifier: 35.1.21
Parent bin: not assigned > no ontology
